Citric acid cycle in Kluyvera georgiana ATCC 51603
Subsystem of AGORA2 Kluyvera georgiana ATCC 51603, a genome-scale metabolic model of Kluyvera georgiana ATCC 51603, version 2.01. It holds 22 reactions and 28 genes.
Reactions are grouped by the subsystem they have in other AGORA2 strains.

1. aconitase (half-reaction A, Citrate hydro-lyase), EC 4.2.1.3
   Citrate ⇌ cis-Aconitate + H2O  (cytoplasm)
   Genes: M989_RS17790 or (M989_RS13180 and unknown gene)
   MetaNetX MNXR443

2. aconitase (half-reaction B, Isocitrate hydro-lyase), EC 4.2.1.3
   cis-Aconitate + H2O ⇌ Isocitrate  (cytoplasm)
   Genes: M989_RS17790 or (M989_RS13180 and unknown gene)
   MetaNetX MNXR30609

3. Isocitrate lyase, EC 4.1.3.1
   Isocitrate → glyoxylate + Succinate  (cytoplasm)
   Genes: M989_RS14815
   MetaNetX MNXR31733

4. succinate dehydrogenase, EC 1.3.5.2
   FAD + Succinate ⇌ FADH2 + Fumarate  (cytoplasm)
   Genes: M989_RS20360 or M989_RS20365 or (unknown gene and (M989_RS15910 or M989_RS20375) and (M989_RS20370 or M989_RS15915)) or M989_RS15900 or M989_RS09000 or M989_RS15905
   MetaNetX MNXR82874

5. fumarate reductase, EC 1.3.99.1
   Fumarate + Menaquinol 8 → Menaquinone 8 + Succinate  (cytoplasm)
   Genes: M989_RS20370 or M989_RS15915 or (M989_RS20365 and M989_RS20360 and M989_RS15905 and M989_RS09000 and unknown gene and M989_RS15900) or ((M989_RS20375 or M989_RS15910) and (M989_RS15915 or M989_RS20370))
   MetaNetX MNXR26704

6. Malate dehydrogenase (menaquinone 8 as acceptor), EC 1.1.5.4
   L-malate + Menaquinone 8 → Menaquinol 8 + Oxaloacetate  (cytoplasm)
   Genes: M989_RS07895 or M989_RS04895
   MetaNetX MNXR26688

7. Malate Dehydrogenase, EC 1.1.1.299, 1.1.1.37
   L-malate + NAD+ ⇌ H+ + NADH + Oxaloacetate  (cytoplasm)
   Genes: M989_RS02945
   Rhea 21435; KEGG R00342; MetaNetX MNXR101439

8. Oxaloacetate synthase, reversible, EC 2.3.3.1, 2.3.3.3, 4.1.3.7
   Citrate + CoA + H+ ⇌ Acetyl-CoA + H2O + Oxaloacetate  (cytoplasm)
   Genes: M989_RS20355
   MetaNetX MNXR1298

9. phosphoenolpyruvate carboxykinase, EC 4.1.1.49
   ATP + Oxaloacetate → ADP + CO2 + Phosphoenolpyruvate  (cytoplasm)
   Genes: M989_RS02285

10. succinate dehydrogenase (irreversible), EC 1.3.5.2
   Ubiquinone-8 + Succinate → Fumarate + Ubiquinol-8  (cytoplasm)
   Genes: M989_RS15915 or M989_RS20370 or (M989_RS15900 and unknown gene and M989_RS09000 and M989_RS20365 and M989_RS20360 and M989_RS15905) or ((M989_RS15910 or M989_RS20375) and (M989_RS15915 or M989_RS20370))
   MetaNetX MNXR69008

11. fumarate reductase, EC 1.3.99.1
   2-Demethylmenaquinol 8 + Fumarate → 2-Demethylmenaquinone 8 + Succinate  (cytoplasm)
   Genes: M989_RS15915 or M989_RS20370 or (M989_RS20365 and M989_RS15905 and M989_RS20360 and M989_RS09000 and unknown gene and M989_RS15900) or ((M989_RS15915 or M989_RS20370) and (M989_RS15910 or M989_RS20375))
   MetaNetX MNXR69006

12. succinyl-CoA synthetase (ADP-forming), EC 6.2.1.5
   ATP + CoA + Succinate ⇌ ADP + phosphate + Succinyl-CoA  (cytoplasm)
   Genes: M989_RS20395 and M989_RS20390
   MetaNetX MNXR4958

13. succinyl-CoA:enzyme N6-(dihydrolipoyl)lysine S-succinyltransferase, irreversible
   dihydrolipoamide + Succinyl-CoA → S-Succinyldihydrolipoamide + CoA  (cytoplasm)
   Genes: M989_RS20385

14. 3-Carboxy-1-hydroxypropyl-ThPP:lipoamide, EC 1.2.4.2
   3-Carboxy-1-hydroxypropyl-ThPP + lipoamide ⇌ S-Succinyldihydrolipoamide + Thiamine diphosphate  (cytoplasm)
   Genes: M989_RS20380
   MetaNetX MNXR79613

15. 2-oxoglutarate dehydrogenase, EC 1.2.4.2
   2-Oxoglutarate + H+ + Thiamine diphosphate → 3-Carboxy-1-hydroxypropyl-ThPP + CO2  (cytoplasm)
   Genes: M989_RS20380
   MetaNetX MNXR70375

16. fumarate reductase, EC 1.3.99.1
   Fumarate + Ubiquinol-8 → Ubiquinone-8 + Succinate  (cytoplasm)

17. Fumarase, EC 4.2.1.2
   Fumarate + H2O ⇌ L-malate  (cytoplasm)
   Genes: M989_RS12255 or M989_RS08990 or M989_RS12250
   Rhea 12463; KEGG R01082; MetaNetX MNXR99705

18. (S)-Malate:FAD oxidoreductase, irreversible
   FAD + L-malate → FADH2 + Oxaloacetate  (cytoplasm)
   Genes: M989_RS07895 or M989_RS04895

19. Malate dehydrogenase (ubiquinone 8 as acceptor), EC 1.1.5.4
   L-malate + Ubiquinone-8 → Oxaloacetate + Ubiquinol-8  (cytoplasm)
   Genes: M989_RS07895 or M989_RS04895
   MetaNetX MNXR69427

20. malic enzyme (NAD), EC 1.1.1.38
   L-malate + NAD+ → CO2 + NADH + Pyruvate  (cytoplasm)
   Genes: M989_RS11820
   MetaNetX MNXR3470

21. Citrate Lyase, EC 4.1.3.6
   Citrate → Acetate + Oxaloacetate  (cytoplasm)
   Genes: M989_RS17280 or M989_RS17285 or M989_RS17275
   Rhea 10763; KEGG R00362; MetaNetX MNXR96731

22. succinate dehyrdogenase, EC 1.3.99.1
   FADH2 + Ubiquinone-8 ⇌ FAD + Ubiquinol-8  (cytoplasm)
   Genes: ((M989_RS20375 or M989_RS15910) and (M989_RS20370 or M989_RS15915)) or M989_RS20360 or M989_RS20365
   MetaNetX MNXR84240